Coenzyme metabolism > tetrapyrrol biosynthesis > 5-aminolevulinic acid formation > glutamate-1-semialdehyde-2,1-aminomutase
Glycine max, MapMan bin assignment (PLAZA 5.0)

Identifier: 7.12.1.4
Parent bin: Coenzyme metabolism > tetrapyrrol biosynthesis > 5-aminolevulinic acid formation

Genes assigned to this bin (2):
- GSA1 (glutamate 1-semialdehyde aminotransferase)
- LOC100790574 (glutamate-1-semialdehyde 2,1-aminomutase, chloroplastic)
